Organism: Longimycelium tulufanense. Proteins placed by automatic annotation (unreviewed entries).

Sub-pathway: pyridoxal 5'-phosphate from pyridoxine 5'-phosphate
Step 1 of 1: pyridoxal 5'-phosphate synthase (EC 1.4.3.5). Genes: pdxH (GCM10012275_52090, A0A8J3CCS2)
  pyridoxine 5'-phosphate + O2 = pyridoxal 5'-phosphate + H2O2 [RHEA:15149]
  pyridoxamine 5'-phosphate + O2 + H2O = pyridoxal 5'-phosphate + H2O2 + NH4(+) [RHEA:15817]

Pathway: pyridoxal 5'-phosphate salvage (cofactor metabolism) in Longimycelium tulufanense.
